C5-Branched dibasic acid metabolism - Hankyongella ginsenosidimutans
KEGG pathway hgn00660
Organism: Hankyongella ginsenosidimutans (Prokaryotes > Bacteria > Alphaproteobacteria > Hankyongella)
Genes are placed on KEGG's reference pathway by orthology. The organism may not use every step.
Only part of this genome's gene assignments is listed here.
Class: Metabolism > Carbohydrate metabolism

Reactions:
- (R)-2-Methylmalate <=> 2-Methylmaleate. (R)-2-Methylmalate <=> 2-Methylmaleate + H2O (R03896, EC 4.2.1.35). Catalysed by 3-isopropylmalate/(R)-2-methylmalate dehydratase small subunit: leuD (E6W36_13450).
- 2-Methylmaleate <=> D-erythro-3-Methylmalate. 2-Methylmaleate + H2O <=> D-erythro-3-Methylmalate (R03898, EC 4.2.1.35). Catalysed by 3-isopropylmalate/(R)-2-methylmalate dehydratase small subunit: leuD.
- Pyruvate => (S)-2-Acetolactate. (S)-2-Acetolactate + CO2 <=> 2 Pyruvate (R00226, EC 2.2.1.6). Catalysed by acetolactate synthase I/III small subunit: ilvN (E6W36_07030).
- Itaconate <=> Itaconyl-CoA. ATP + Itaconate + CoA <=> ADP + Orthophosphate + Itaconyl-CoA (R02404, EC 6.2.1.5). Catalysed by succinyl-CoA synthetase alpha subunit: sucD (E6W36_03250).
